EMBL GEMs Solibacillus silvestris DSM 12223: Alternate Carbon Metabolism
Organism: Solibacillus silvestris DSM 12223
82 reactions and 74 genes.
The model file names no subsystems; reactions are grouped by the subsystem or pathway that their identifiers have in BiGG, VMH, KEGG or MetaCyc, so a group may be only a fragment of its pathway.

1. S-Propane-1,2-diol facilitated transport (12PPDt)
   (S)-Propane-1,2-diol [extracellular space] <-> (S)-Propane-1,2-diol [cytosol]

2. Lacaldehyde reductase (S-propane-1,2-diol forming) (LCARS), EC 1.1.1.77
   H+ + L-Lactaldehyde + NADH <-> (S)-Propane-1,2-diol + NAD+  (cytosol)
   Genes: WP_008407917.1

3. 5-dehydro-D-gluconate reductase (5DGLCNR), EC 1.1.1.69
   5-Dehydro-D-gluconate + H+ + NADPH <-> D-Gluconate + NADP+  (cytosol)
   Genes: WP_008405248.1

4. N-acetylmuramate 6-phosphate hydrolase (ACM6PH), EC 4.2.1.126
   N-acetylmuramate 6-phosphate + H2O -> N-Acetyl-D-glucosamine 6-phosphate + D-Lactate  (cytosol)
   Genes: WP_008405657.1

5. N-acetylglucosamine-6-phosphate deacetylase (AGDC), EC 3.5.1.25
   N-Acetyl-D-glucosamine 6-phosphate + H2O -> Acetate + D-Glucosamine 6-phosphate  (cytosol)
   Genes: WP_008409013.1

6. Glucosamine-6-phosphate deaminase (G6PDA), EC 3.5.99.6
   D-Glucosamine 6-phosphate + H2O -> D-Fructose 6-phosphate + Ammonium  (cytosol)
   Genes: WP_008406509.1

7. N-acetylmannosamine 6-phosphate epimerase (AMANAPEr), EC 5.1.3.9
   N-Acetyl-D-mannosamine 6-phosphate <-> N-Acetyl-D-glucosamine 6-phosphate  (cytosol)

8. Alcohol dehydrogenase (methanol) (ALCD1), EC 1.1.1.244
   Methanol + NAD+ <-> Formaldehyde + H+ + NADH  (cytosol)
   Genes: WP_008407947.1

9. Alcohol dehydrogenase (glycerol) (ALCD19), EC 1.1.1.72
   D-Glyceraldehyde + H+ + NADH <-> Glycerol + NAD+  (cytosol)
   Genes: WP_008408553.1

10. Glycerol kinase (GLYK), EC 2.7.1.30
   ATP + Glycerol -> ADP + Glycerol 3-phosphate + H+  (cytosol)
   Genes: WP_008404243.1

11. Alcohol dehydrogenase (butanol) (ALCD4), EC 1.1.1, 1.1.1.-
   NAD+ + Butanol <-> Butanal + H+ + NADH  (cytosol)
   Genes: WP_008408553.1

12. Aldehyde dehydrogenase (butanal, NAD) (ALDD4)
   Butanal + H2O + NAD+ -> Butyrate (n-C4:0) + 2 H+ + NADH  (cytosol)
   Genes: WP_008403941.1 or WP_008404137.1 or WP_008405050.1

13. Acetyl-CoA:butyrate-CoA transferase (BUTCT), EC 2.8.3.8
   Acetyl-CoA + Butyrate (n-C4:0) -> Acetate + Butanoyl-CoA  (cytosol)
   Genes: WP_008405296.1 and WP_008405297.1

14. Aldehyde dehydrogenase (propanal, NADP) (ALDD3y)
   H2O + NADP+ + Propanal -> 2 H+ + NADPH + Propionate (n-C3:0)  (cytosol)
   Genes: WP_008407036.1

15. Altronate hydrolase (ALTRH), EC 4.2.1.7
   D-Altronate -> 2-Dehydro-3-deoxy-D-gluconate + H2O  (cytosol)
   Genes: WP_008403316.1

16. 2-dehydro-3-deoxygluconokinase (DDGLK), EC 2.7.1.45
   2-Dehydro-3-deoxy-D-gluconate + ATP -> 2-Dehydro-3-deoxy-D-gluconate 6-phosphate + ADP + H+  (cytosol)
   Genes: WP_008405607.1

17. N-acetyl-D-mannosamine kinase (AMANK), EC 2.7.1.60
   N-Acetyl-D-mannosamine + ATP -> N-Acetyl-D-mannosamine 6-phosphate + ADP + H+  (cytosol)
   Genes: WP_008406426.1

18. L-fucose isomerase (ARABDI), EC 5.3.1.3
   D Arabinose <-> D-Ribulose  (cytosol)
   Genes: WP_008407601.1

19. Arginine deiminase (ARGDr), EC 3.5.3.6
   L-Arginine + H2O -> L-Citrulline + Ammonium  (cytosol)
   Genes: WP_008405565.1

20. 3,5-cyclic-nucleotide phosphodiesterase (CDGUNPD)
   H2O + Cyclic diguanosine monophosphate -> H+ + 5-Phosphoguanylyl(3->5)guanosine  (cytosol)
   Genes: WP_008404843.1 or WP_008405052.1 or WP_008405127.1 or WP_008405285.1 or WP_008406304.1 or WP_008406429.1 or WP_008406439.1 or WP_008407163.1 or WP_008407830.1 or WP_008408509.1 or WP_008408661.1

21. Cytidine hydrolase (CYTDH), EC 3.2.2.8
   Cytidine + H2O -> Cytosine + D-Ribose  (cytosol)
   Genes: WP_008405458.1

22. Ribokinase (RBK), EC 2.7.1.15
   ATP + D-Ribose -> ADP + H+ + Alpha-D-Ribose 5-phosphate  (cytosol)
   Genes: WP_008405692.1 or WP_008408346.1

23. Phosphopentomutase (PPM), EC 5.4.2, 5.4.2.2, 5.4.2.7
   Alpha-D-Ribose 1-phosphate <-> Alpha-D-Ribose 5-phosphate  (cytosol)
   Genes: WP_008408080.1

24. Deoxyribokinase (DRBK), EC 2.7.1.15
   ATP + Deoxyribose -> 2-Deoxy-D-ribose 5-phosphate + ADP + H+  (cytosol)
   Genes: WP_008408346.1

25. Deoxyribose-phosphate aldolase (DRPA), EC 4.1.2.4
   2-Deoxy-D-ribose 5-phosphate -> Acetaldehyde + Glyceraldehyde 3-phosphate  (cytosol)
   Genes: WP_008403142.1 or WP_008405410.1

26. Aldehyde dehydrogenase (acetaldehyde, NAD) (ALDD2x), EC 1.2.1.5
   Acetaldehyde + H2O + NAD+ -> Acetate + 2 H+ + NADH  (cytosol)
   Genes: WP_008403941.1 or WP_008404137.1 or WP_008404766.1 or WP_008405050.1 or WP_008406266.1 or WP_008407036.1

27. Aldehyde dehydrogenase (acetaldehyde, NADP) (ALDD2y), EC 1.2.1.5
   Acetaldehyde + H2O + NADP+ -> Acetate + 2 H+ + NADPH  (cytosol)
   Genes: WP_008407036.1

28. Tagatose-bisphosphate aldolase (TGBPA), EC 4.1.2.40
   D-Tagatose 1,6-biphosphate <-> Dihydroxyacetone phosphate + Glyceraldehyde 3-phosphate  (cytosol)

29. Alkaline phosphatase (ALKP), EC 3.1.3.2
   Dihydroxyacetone phosphate + H2O -> Dihydroxyacetone + Phosphate  (cytosol)
   Genes: WP_008404124.1

30. Phosphopentomutase 2 (deoxyribose) (PPM2), EC 5.4.2.7
   2-Deoxy-D-ribose 1-phosphate <-> 2-Deoxy-D-ribose 5-phosphate  (cytosol)
   Genes: WP_008408080.1

31. Beta-fructofuranosidase (FFSD), EC 3.2.1.26
   H2O + Sucrose 6-phosphate -> D-Fructose + D-Glucose 6-phosphate  (cytosol)
   Genes: WP_008408028.1

32. Hexokinase (D-fructose:ATP) (HEX7), EC 2.7.1.4
   ATP + D-Fructose -> ADP + D-Fructose 6-phosphate + H+  (cytosol)
   Genes: WP_008405607.1 or WP_008406213.1 or WP_008407424.1

33. Phosphoglucomutase (PGMT), EC 5.4.2.5
   D-Glucose 1-phosphate <-> D-Glucose 6-phosphate  (cytosol)
   Genes: WP_008405968.1

34. Alpha,alpha-trehalose-phosphate synthase (UDP-forming) (TRE6PS), EC 2.4.1.15
   D-Glucose 6-phosphate + UDPglucose -> H+ + Alpha,alpha'-Trehalose 6-phosphate + UDP  (cytosol)

35. Trehalose-6-phosphate hydrolase (TRE6PH), EC 3.2.1.93
   H2O + Alpha,alpha'-Trehalose 6-phosphate -> D-Glucose 6-phosphate + D-Glucose  (cytosol)
   Genes: WP_008403584.1

36. L-galactonate oxidoreductase (GALCTLO), EC 1.1.1.
   L-Galactonate + NAD+ -> H+ + NADH + D-Tagaturonate  (cytosol)
   Genes: WP_008403940.1

37. Glucuronate isomerase (D-galacturonate) (GUI2), EC 5.3.1.12
   D-Galacturonate <-> D-Tagaturonate  (cytosol)
   Genes: WP_008403318.1

38. Tagaturonate reductase (TAGURr), EC 1.1.1.58
   D-Altronate + NAD+ <-> H+ + NADH + D-Tagaturonate  (cytosol)
   Genes: WP_008403317.1

39. Galactokinase (GALKr), EC 2.7.1.6
   ATP + D-Galactose <-> ADP + Alpha-D-Galactose 1-phosphate + H+  (cytosol)
   Genes: WP_008407384.1

40. Galactitol-1-phosphate dehydrogenase (GLTPD), EC 1.1.1.251, 1.1.1.
   Galactitol 1-phosphate + NAD+ <-> H+ + NADH + D-Tagatose 6-phosphate  (cytosol)
   Genes: WP_008403940.1

41. Phosphofructokinase (PFK_2), EC 2.7.1.56
   ATP + D-Tagatose 6-phosphate -> ADP + H+ + D-Tagatose 1,6-biphosphate  (cytosol)
   Genes: WP_008407765.1

42. Glucuronate isomerase (D-glucuronate) (GUI1), EC 5.3.1.12
   D-Glucuronate <-> D-Fructuronate  (cytosol)
   Genes: WP_008403318.1

43. Mannonate oxidoreductase (MANAO), EC 1.1.1.57
   D-Mannonate + NAD+ <-> D-Fructuronate + H+ + NADH  (cytosol)

44. Hexokinase (D-mannose:ATP) (HEX4), EC 2.7.1.7
   ATP + D-Mannose -> ADP + H+ + D-Mannose 6-phosphate  (cytosol)

45. Phosphomannomutase (PMANM), EC 5.4.2.8
   D-Mannose 1-phosphate <-> D-Mannose 6-phosphate  (cytosol)

46. Ketoinositol reductase (INOSR)
   Myo-Inositol + NADP+ <-> H+ + NADPH + 2-Inosose  (cytosol)

47. Lactaldehyde dehydrogenase (LCADi), EC 1.2.1.22
   H2O + L-Lactaldehyde + NAD+ -> 2 H+ + L-Lactate + NADH  (cytosol)
   Genes: WP_008403941.1 or WP_008404137.1 or WP_008405050.1 or WP_008407036.1

48. Methylisocitrate lyase (MCITL2), EC 4.1.3.30
   Methylisocitrate <-> Pyruvate + Succinate  (cytosol)
   Genes: WP_008407975.1

49. 3-oxoacid CoA-transferase (Succinyl-CoA: 3-methylbutanoate) (OCOAT2r)
   Succinyl-CoA + 3-Methylbutanoic acid <-> Succinate + Isovaleryl-CoA  (cytosol)
   Genes: WP_008404774.1

50. 4-methyl-2-oxopentaoate dehydrogenase (ferredoxin) (VOR1b)
   4-Methyl-2-oxopentanoate + CoA + Ferredoxin (oxidized form 4:2) <-> CO2 + H+ + Isovaleryl-CoA + Ferredoxin (reduced form 4:2)  (cytosol)

51. Propanoyl-CoA: succinate CoA-transferase (PPCSCT), EC 2.8.3.1
   Propanoyl-CoA + Succinate -> Propionate (n-C3:0) + Succinyl-CoA  (cytosol)
   Genes: WP_008405803.1

52. Methylmalonyl-CoA mutase (MMM)
   Succinyl-CoA -> (S)-Methylmalonyl-CoA  (cytosol)
   Genes: WP_008404205.1

53. Methylmalonyl-CoA decarboxylase (MMCD), EC 4.1.1.9
   H+ + (S)-Methylmalonyl-CoA -> CO2 + Propanoyl-CoA  (cytosol)

54. 2-methylcitrate synthase (MCITS), EC 2.3.3.5
   H2O + Oxaloacetate + Propanoyl-CoA -> 2-Methylcitrate + CoA + H+  (cytosol)

55. Methylmalonyl-CoA epimerase (MME), EC 5.1.99.1
   (R)-Methylmalonyl-CoA <-> (S)-Methylmalonyl-CoA  (cytosol)
   Genes: WP_008404195.1 or WP_008407495.1

56. Methylmalonyl-CoA mutase (MMM2), EC 5.4.99.2
   Succinyl-CoA -> (R)-Methylmalonyl-CoA  (cytosol)
   Genes: WP_008404205.1 or (WP_008404205.1 and WP_008404207.1)

57. Maltodextrin glucosidase (maltoheptaose) (MLTG5), EC 3.2.1.20
   H2O + Maltoheptaose -> D-Glucose + Maltohexaose  (cytosol)
   Genes: WP_008403584.1

58. Maltodextrin glucosidase (maltohexaose) (MLTG4), EC 3.2.1.20
   H2O + Maltohexaose -> D-Glucose + Maltopentaose  (cytosol)
   Genes: WP_008403584.1

59. Maltodextrin glucosidase (maltopentaose) (MLTG3), EC 3.2.1.74
   H2O + Maltopentaose -> D-Glucose + Maltotetraose  (cytosol)
   Genes: WP_008403584.1

60. Maltodextrin glucosidase (maltotetraose) (MLTG2)
   H2O + Maltotetraose -> D-Glucose + Maltotriose  (cytosol)
   Genes: WP_008403584.1

61. Amylomaltase (maltotriose) (AMALT1), EC 2.4.1.25
   Maltose + Maltotriose -> D-Glucose + Maltotetraose  (cytosol)

62. Maltodextrin phosphorylase (maltopentaose) (MLTP1), EC 2.4.1.1
   Maltopentaose + Phosphate <-> D-Glucose 1-phosphate + Maltotetraose  (cytosol)

63. Maltodextrin phosphorylase (maltohexaose) (MLTP2), EC 2.4.1.1
   Maltohexaose + Phosphate <-> D-Glucose 1-phosphate + Maltopentaose  (cytosol)

64. Maltodextrin phosphorylase (maltoheptaose) (MLTP3), EC 2.4.1.1
   Maltoheptaose + Phosphate <-> D-Glucose 1-phosphate + Maltohexaose  (cytosol)

65. Maltodextrin glucosidase (maltotriose) (MLTG1), EC 3.2.1.20
   H2O + Maltotriose -> D-Glucose + Maltose  (cytosol)
   Genes: WP_008403584.1

66. D-mannonate hydrolyase (MNNH), EC 4.2.1.8
   D-Mannonate -> 2-Dehydro-3-deoxy-D-gluconate + H2O  (cytosol)
   Genes: WP_008405611.1

67. 2-oxopent-4-enoate hydratase (OP4ENH), EC 4.2.1.80
   H2O + 2-Oxopent-4-enoate -> 4-Hydroxy-2-oxopentanoate  (cytosol)
   Genes: WP_008407965.1 or WP_008408638.1

68. 4-hydroxy-2-oxopentanoate aldolase (HOPNTAL), EC 4.1.3.39
   4-Hydroxy-2-oxopentanoate -> Acetaldehyde + Pyruvate  (cytosol)
   Genes: WP_008407967.1 or WP_008408635.1

69. Ring 1,2-phenylacetyl-CoA epoxidase (NADPH) (PACCOAE)
   H+ + NADPH + O2 + Phenylacetyl-CoA -> H2O + NADP+ + Ring 1,2-epoxyphenylacetyl-CoA  (cytosol)

70. Ring 1,2-epoxyphenylacetyl-CoA isomerase (oxepin-CoA forming) (REPHACCOAI)
   Ring 1,2-epoxyphenylacetyl-CoA <-> 2-oxepin-2(3H)-ylideneacetyl-CoA  (cytosol)
   Genes: WP_008406515.1

71. Oxepin-CoA hydrolase/ 3-oxo-5,6-dehydrosuberyl-CoA semialdehyde dehydrogenase (NADP+) (OXCOAHDH)
   2-oxepin-2(3H)-ylideneacetyl-CoA + 2 H2O + NADP+ -> 3-oxo-5,6-dehydrosuberyl-CoA + 2 H+ + NADPH  (cytosol)

72. 3-oxo-5,6-dehydrosuberyl-CoA thiolase (OXDHCOAT), EC 2.3.1.223
   3-oxo-5,6-dehydrosuberyl-CoA + CoA -> 2,3-dehydroadipyl-CoA + Acetyl-CoA  (cytosol)
   Genes: WP_008406515.1 and WP_081502378.1

73. 2,3-dehydroadipyl-CoA hydratase (DHACOAH), EC 4.2.1.17
   2,3-dehydroadipyl-CoA + H2O <-> (3S)-3-Hydroxyadipyl-CoA  (cytosol)
   Genes: WP_008403695.1 or WP_008406111.1

74. 3-hydroxyadipyl-CoA dehydrogenase (NAD+) (HADPCOADH3), EC 1.1.1.35
   (3S)-3-Hydroxyadipyl-CoA + NAD+ <-> H+ + NADH + 3-Oxoadipyl-CoA  (cytosol)
   Genes: WP_008403695.1

75. Acetyl-CoA:acetoacetyl-CoA transferase (ACACCT), EC 2.8.3.8
   Acetoacetate + Acetyl-CoA -> Acetoacetyl-CoA + Acetate  (cytosol)
   Genes: WP_008405296.1 and WP_008405297.1

76. Acetyl-CoA:hexanoate-CoA transferase (HXCT), EC 2.8.3.8
   Acetyl-CoA + Hexanoate (n-C6:0) -> Acetate + Hexanoyl-CoA (n-C6:0CoA)  (cytosol)
   Genes: WP_008405296.1 and WP_008405297.1

77. Phosphoglycolate phosphatase (PGLYCP), EC 3.1.3.18
   2-Phosphoglycolate + H2O -> Glycolate + Phosphate  (cytosol)
   Genes: WP_008406372.1 or WP_008406424.1

78. Sucrose hydrolyzing enzyme (SUCR), EC 3.2.1.48
   H2O + Sucrose -> D-Fructose + D-Glucose  (cytosol)
   Genes: WP_008408028.1

79. UDPglucose 4-epimerase (UDPG4E), EC 5.1.3.2
   UDPglucose <-> UDPgalactose  (cytosol)
   Genes: WP_008403183.1 or WP_008403187.1 or WP_008404613.1 or WP_008405263.1 or WP_008407913.1 or WP_039967267.1

80. Uridine hydrolase (URIH), EC 3.2.2.3
   H2O + Uridine -> D-Ribose + Uracil  (cytosol)
   Genes: WP_008405458.1

81. Formyl-CoA Transferase (FORCT), EC 2.8.3.16
   Formyl-CoA + Oxalate <-> Formate + Oxalyl-CoA  (cytosol)
   Genes: WP_008406086.1

82. Oxalyl-CoA decarboxylase (OXCDC), EC 4.1.1.8
   H+ + Oxalyl-CoA -> CO2 + Formyl-CoA  (cytosol)